versicolorin B biosynthesis in Penicillium oxalicum
Subsystem of Poxalicum (Penicillium-GEMs), a genome-scale metabolic model of Penicillium oxalicum. It holds 7 reactions and 4 genes.
The model file names no subsystems; reactions are grouped by the subsystem or pathway that their identifiers have in BiGG, VMH, KEGG or MetaCyc, so a group may be only a fragment of its pathway.

- NADPH + H+ (PROTON_CCO-CYTOSOL) + versiconal -> NADP+ + versiconol. virsiconal reductase, encoded by 8414.
- versiconal -> versicolorin B + H2O. no name ENZRXN-15078, encoded by 6508.
- oxygen (OXYGEN-MOLECULE_CCO-CYTOSOL) + H+ (PROTON_CCO-CYTOSOL) + NADPH + (1'S,5'S)-averufin -> hydroxyversicolorone + NADP+ + H2O. no name ENZRXN-15068, encoded by 1389.
- NADPH + hydroxyversicolorone -> versicolorone + NADP+. 1'-hydroxyversicolorone reductase, encoded by 8414.
- oxygen (OXYGEN-MOLECULE_CCO-CYTOSOL) + NADPH + H+ (PROTON_CCO-CYTOSOL) + versicolorone -> H2O + NADP+ + versiconol acetate. no name ENZRXN-15070, encoded by 3453.
- hydroxyversicolorone + NADPH + H+ (PROTON_CCO-CYTOSOL) + oxygen (OXYGEN-MOLECULE_CCO-CYTOSOL) -> versiconal hemiacetal acetate + NADP+ + H2O. no name ENZRXN-15069, encoded by 3453.
- NADPH + versiconal hemiacetal acetate -> versiconol acetate + NADP+. no name ENZRXN-15073, encoded by 8414.